MapMan bin: DNA damage response > mismatch repair (MMR) > MLH1-PMS1 heterodimer
Species: Salvia bowleyana
Database: MapMan bin assignment (PLAZA 5.0)
Identifier: 14.7.2
Parent bin: DNA damage response > mismatch repair (MMR)
Child terms with annotated genes: DNA damage response > mismatch repair (MMR) > MLH1-PMS1 heterodimer > component MLH1 (1); DNA damage response > mismatch repair (MMR) > MLH1-PMS1 heterodimer > component PMS1 (1)

DNA damage response > mismatch repair (MMR) > MLH1-PMS1 heterodimer > component MLH1 (1):
SalBow7G4073

DNA damage response > mismatch repair (MMR) > MLH1-PMS1 heterodimer > component PMS1 (1):
SalBow3G3296
